One subsystem of EMBL GEMs Loktanella pyoseonensis DSM 21424, a genome-scale metabolic model of Loktanella pyoseonensis DSM 21424: 8 reactions and 7 genes.
The model file names no subsystems; reactions are grouped by the subsystem or pathway that their identifiers have in BiGG, VMH, KEGG or MetaCyc, so a group may be only a fragment of its pathway.

reaction | equation | compartment | EC | gene rule | PMID
Arginase | L-Arginine + H2O → Urea + L Ornithine | cytosol | 3.5.3.1 | WP_090110226.1 | -
Ornithine carbamoyltransferase | Carbamoyl phosphate + L Ornithine ⇌ L-Citrulline + H+ + Phosphate | cytosol | 2.1.3.3 | WP_090112973.1 | -
Imidazoleglycerol phosphate dehydratase | D-erythro-1-(Imidazol-4-yl)glycerol 3-phosphate + H+ → H2O + 3-(Imidazol-4-yl)-2-oxopropyl phosphate | cytosol | 4.2.1.19 | WP_090110999.1 | -
Histidinol phosphate transaminase | L-Glutamate + 3-(Imidazol-4-yl)-2-oxopropyl phosphate → 2-Oxoglutarate + H+ + L-Histidinol phosphate | cytosol | 2.6.1.9 | WP_090110611.1 or WP_090110998.1 | -
5 deoxyribos 5 ylhomocysteinase | H2O + S-Ribosyl-L-homocysteine → L-Homocysteine + D-Ribose | cytosol | 4.4.1.21 | - | -
Tryptophanase  L cysteine | L-Cysteine + H2O → H+ + Hydrogen sulfide + Ammonium + Pyruvate | cytosol | 4.4.1.1, 4.4.1.28, 4.4.1.8 | WP_090113558.1 | -
L methionine S oxide reductase  trdrd | Reduced thioredoxin + L Methionine S oxide → H2O + L-Methionine + Oxidized thioredoxin | cytosol | 1.8.4.13, 1.8.4.14 | WP_090111867.1 | -
L methionine S oxide reductase  H2O2 | Hydrogen peroxide + L-Methionine → H2O + L Methionine S oxide | cytosol | - | WP_090111867.1 | -

Genes: WP_090110226.1, WP_090110611.1, WP_090110998.1, WP_090110999.1, WP_090111867.1, WP_090112973.1, WP_090113558.1

Subsystem: Amino acids and related molecules